A KEGG organism pathway
Organism: Nocardia tengchongensis (Prokaryotes > Bacteria > Actinomycetota > Nocardia)
Genes are placed on KEGG's reference pathway by orthology. The organism may not use every step.

Reactions
Gangliotriaosylceramide-II3 sulfate => Lactosylceramide sulfate. Gangliotriaosylceramide-II3 sulfate + H2O <=> Lactosylceramide sulfate + N-Acetyl-D-galactosamine (R12963, EC 3.2.1.52). Catalysed by hexosaminidase: KHQ06_15570.
Globoside => alpha-D-Galactosyl-(1->4)-beta-D-galactosyl-(1->4)-beta-D-glucosyl-(1<->1)-ceramide. alpha-D-Galactosyl-(1->4)-beta-D-galactosyl-(1->4)-beta-D-glucosyl-(1<->1)-ceramide + N-Acetyl-D-galactosamine <=> Globoside + H2O (R04184, EC 3.2.1.52). Catalysed by hexosaminidase: KHQ06_15570.
N-Acetyl-D-galactosaminyl-(N-acetylneuraminyl)-D-galactosyl-D-glucosylceramide => GM3. N-Acetyl-D-galactosaminyl-(N-acetylneuraminyl)-D-galactosyl-D-glucosylceramide + H2O <=> GM3 + N-Acetyl-D-galactosamine (R04586, EC 3.2.1.52). Catalysed by hexosaminidase: KHQ06_15570.
GA2 => Lactosylceramide. GA2 + H2O <=> Lactosylceramide + N-Acetyl-D-galactosamine (R03492, EC 3.2.1.52). Catalysed by hexosaminidase: KHQ06_15570.

The pathway described above: Sphingolipid metabolism - Nocardia tengchongensis
KEGG pathway ntc00600
Class: Metabolism > Lipid metabolism
